L-proline degradation into L-glutamate in Streptomyces coelicoflavus

Class: Amino-acid degradation. Proteins placed by automatic annotation (unreviewed entries).

Sub-pathway: L-glutamate from L-proline
Step 1 of 2: proline dehydrogenase (EC 1.5.5.2). Genes: G3I46_06480 (A0A6N9UEV5)
  L-proline + a quinone = (S)-1-pyrroline-5-carboxylate + a quinol + H(+) [RHEA:23784]
Step 2 of 2: L-glutamate gamma-semialdehyde dehydrogenase (EC 1.2.1.88). Genes: pruA (G3I46_06475, A0A6N9UJ46)
  L-glutamate 5-semialdehyde + NAD(+) + H2O = L-glutamate + NADH + 2 H(+) [RHEA:30235]
